Peroxisome - Pseudomonas tussilaginis
KEGG pathway ptus04146
Organism: Pseudomonas tussilaginis (Prokaryotes > Bacteria > other Gammaproteobacteria > Pseudomonas)
The steps and any description are KEGG's general ones. This genome's genes are matched to them by orthology.
Only part of this genome's gene assignments is listed here.
Class: Cellular Processes > Transport and catabolism

Genes
  fadD1 (QC631_018615): long-chain-fatty-acid---CoA ligase [K01897; EC 6.2.1.3]
  fadD2 (QC631_018620): long-chain-fatty-acid---CoA ligase [K01897; EC 6.2.1.3]
  nudC (QC631_014565): NAD+ diphosphatase [K03426; EC 3.6.1.22]
